Pathway: RNA degradation - Candidatus Korarchaeum cryptofilum
KEGG pathway kcr03018
Organism: Candidatus Korarchaeum cryptofilum (Prokaryotes > Archaea > Thermoproteota > Korarchaeum)
Projected from a reference pathway through KEGG orthologs, so not all of it need apply to this organism.
Only part of this genome's gene assignments is listed here.
Class: Genetic Information Processing > Folding, sorting and degradation

## Genes
* Kcr_1606: Phosphopyruvate hydratase [K01689; EC 4.2.1.11]
* Kcr_0682: DEAD/DEAH box helicase domain protein [K03654; EC 5.6.2.4]
* Kcr_1371: exosome complex component RRP4 [K03679]
* Kcr_1309: thermosome [K04077; EC 5.6.1.7]
* Kcr_1503: Chaperonin GroEL (HSP60 family) [K04077; EC 5.6.1.7]
* Kcr_0122: exosome complex component CSL4 [K07573]
* Kcr_1370: exosome complex component RRP41 [K11600]
* Kcr_1369: exosome complex component RRP42 [K12589]
